# Phenylalanine metabolism - Miniopterus natalensis (Natal long-fingered bat)
KEGG pathway mna00360
Organism: Miniopterus natalensis (Natal long-fingered bat) (Eukaryotes > Animals > Mammals > Chiroptera)
Projected from a reference pathway through KEGG orthologs, so not all of it need apply to this organism.
Class: Metabolism > Amino acid metabolism

Reactions
- Phenylpyruvate <=> L-Phenylalanine. L-Phenylalanine + 2-Oxoglutarate <=> Phenylpyruvate + L-Glutamate (R00694, EC 2.6.1.1, 2.6.1.5). Catalysed by tyrosine aminotransferase: TAT (107525537); aspartate aminotransferase, cytoplasmic: GOT1 (107542649), ADRB3 (107536783), GOT1L1 (107535444); aspartate aminotransferase, mitochondrial: GOT2 (107532258).
- Phenylpyruvate => 2-Hydroxyphenylacetate. Phenylpyruvate + Oxygen <=> 2-Hydroxyphenylacetate + CO2 (R01372, EC 1.13.11.27). Catalysed by 4-hydroxyphenylpyruvate dioxygenase: HPD (107541846).
- Phenylacetaldehyde <=> Phenylacetic acid. Phenylacetaldehyde + NAD+ + H2O <=> Phenylacetic acid + NADH + H+ (R02536, EC 1.2.1.5). Catalysed by aldehyde dehydrogenase (NAD(P)+): ALDH3A1 (107524558), 107537419, ALDH3B1 (107537442).
- Phenylacetaldehyde <=> Phenylacetic acid. Phenylacetaldehyde + NADP+ + H2O <=> Phenylacetic acid + NADPH + H+ (R02537, EC 1.2.1.5). Catalysed by aldehyde dehydrogenase (NAD(P)+): ALDH3A1, 107537419, ALDH3B1.
- Phenylpyruvate <=> 2-Hydroxy-3-phenylpropenoate (R01378, EC 5.3.2.1). Catalysed by phenylpyruvate tautomerase: MIF (107530480).
- L-Phenylalanine => Phenylpyruvate. L-Phenylalanine + H2O + Oxygen <=> Phenylpyruvate + Ammonia + Hydrogen peroxide (R00689, EC 1.4.3.2). Catalysed by L-amino-acid oxidase: IL4I1 (107531789), 107544363.
- L-Phenylalanine => Phenethylamine. L-Phenylalanine <=> Phenethylamine + CO2 (R00699, EC 4.1.1.28). Catalysed by aromatic-L-amino-acid/L-tryptophan decarboxylase: DDC (107526019).
- Phenethylamine <=> Phenylacetaldehyde. Phenethylamine + Oxygen + H2O <=> Phenylacetaldehyde + Ammonia + Hydrogen peroxide (R02613, EC 1.4.3.21, 1.4.3.4). Catalysed by monoamine oxidase: MAOB (107541450), 107541464; primary-amine oxidase: 107528920, AOC2 (107528921).
- L-Phenylalanine => L-Tyrosine. Tetrahydrobiopterin + L-Phenylalanine + Oxygen <=> Dihydrobiopterin + L-Tyrosine + H2O (R01795, EC 1.14.16.1). Catalysed by phenylalanine-4-hydroxylase: PAH (107545112).

Compounds on the reference map, across all species
Pyruvate; Acetyl-CoA; Succinate; L-Phenylalanine; L-Tyrosine; Acetaldehyde; Succinyl-CoA; Fumarate; Phenylpyruvate; trans-Cinnamate; Benzoyl-CoA; Phenylacetyl-CoA; 2-Hydroxy-2,4-pentadienoate; Phenylacetaldehyde; 4-Hydroxyphenylacetate; 3-(2-Hydroxyphenyl)propanoate; trans-2-Hydroxycinnamate; alpha-Oxo-benzeneacetic acid; 3-Oxoadipyl-CoA; D-Phenylalanine; 2-Phenylacetamide; 2-Hydroxy-3-phenylpropenoate; N-Acetyl-L-phenylalanine; 4-Hydroxy-2-oxopentanoate; 3-(2,3-Dihydroxyphenyl)propanoate; Phenylacetylglutamine; 2-Hydroxy-6-oxonona-2,4-diene-1,9-dioate; Phenethylamine; 3-Hydroxyphenylacetate; Phenylacetylglycine; Phenyllactate; Phenylpropanoate; 2-Hydroxyphenylacetate; Phenylethyl alcohol; 2,6-Dihydroxyphenylacetate; Phenylacetic acid; 3-(3-Hydroxyphenyl)propanoic acid; cis-3-(Carboxy-ethyl)-3,5-cyclo-hexadiene-1,2-diol; trans-3-Hydroxycinnamate; cis-3-(3-Carboxyethenyl)-3,5-cyclohexadiene-1,2-diol; trans-2,3-Dihydroxycinnamate; 2-Hydroxy-6-ketononatrienedioate; 5-Carboxy-2-pentenoyl-CoA; (3S)-3-Hydroxyadipyl-CoA; Phenylglyoxylyl-CoA; 3-Oxo-5,6-dehydrosuberyl-CoA; 3-Oxo-5,6-dehydrosuberyl-CoA semialdehyde; 2-Oxepin-2(3H)-ylideneacetyl-CoA; 2-(1,2-Epoxy-1,2-dihydrophenyl)acetyl-CoA

Related pathways
- Glycolysis / Gluconeogenesis; Citrate cycle (TCA cycle); Tyrosine metabolism; Phenylalanine, tyrosine and tryptophan biosynthesis
